Pathway: Pinene, camphor and geraniol degradation - Xanthomonas phaseoli
KEGG pathway xph00907
Organism: Xanthomonas phaseoli (Prokaryotes > Bacteria > other Gammaproteobacteria > Xanthomonas)
The steps and any description are KEGG's general ones. This genome's genes are matched to them by orthology.
Class: Metabolism > Metabolism of terpenoids and polyketides

[Reactions]
  3-Hydroxy-3-(4-methylpent-3-en-1-yl)glutaryl-CoA => 7-Methyl-3-oxo-6-octenoyl-CoA. 3-Hydroxy-3-(4-methylpent-3-en-1-yl)glutaryl-CoA <=> 7-Methyl-3-oxo-6-octenoyl-CoA + Acetate (R08090, EC 4.1.3.4). Catalysed by hydroxymethylglutaryl-CoA lyase: XppCFBP6546P_20055 (XppCFBP6546_20055).
  7-Methyl-3-oxo-6-octenoyl-CoA => 5-Methylhex-4-enoyl-CoA. 7-Methyl-3-oxo-6-octenoyl-CoA + CoA <=> 5-Methylhex-4-enoyl-CoA + Acetyl-CoA (R08091, EC 2.3.1.16). Catalysed by acetyl-CoA acyltransferase: XppCFBP6546P_02815 (XppCFBP6546_02815).
  (2E)-5-Methylhexa-2,4-dienoyl-CoA => 3-Hydroxy-5-methylhex-4-enoyl-CoA. (2E)-5-Methylhexa-2,4-dienoyl-CoA + H2O <=> 3-Hydroxy-5-methylhex-4-enoyl-CoA (R08093, EC 4.2.1.17). Catalysed by 3-hydroxyacyl-CoA dehydrogenase / enoyl-CoA hydratase / 3-hydroxybutyryl-CoA epimerase: XppCFBP6546P_04845 (XppCFBP6546_04845).
  3-Hydroxy-5-methylhex-4-enoyl-CoA => 5-Methyl-3-oxo-4-hexenoyl-CoA. 3-Hydroxy-5-methylhex-4-enoyl-CoA + NAD+ <=> 5-Methyl-3-oxo-4-hexenoyl-CoA + NADH + H+ (R08094, EC 1.1.1.35). Catalysed by 3-hydroxyacyl-CoA dehydrogenase / enoyl-CoA hydratase / 3-hydroxybutyryl-CoA epimerase: XppCFBP6546P_04845.
  5-Methyl-3-oxo-4-hexenoyl-CoA => 3-Methylcrotonyl-CoA. 5-Methyl-3-oxo-4-hexenoyl-CoA + CoA <=> 3-Methylcrotonyl-CoA + Acetyl-CoA (R08095, EC 2.3.1.16). Catalysed by acetyl-CoA acyltransferase: XppCFBP6546P_02815.
  cis-2-Methyl-5-isopropylhexa-2,5-dienoyl-CoA => 3-Hydroxy-2,6-dimethyl-5-methylene-heptanoyl-CoA. cis-2-Methyl-5-isopropylhexa-2,5-dienoyl-CoA + H2O <=> 3-Hydroxy-2,6-dimethyl-5-methylene-heptanoyl-CoA (R06411, EC 4.2.1.17). Catalysed by 3-hydroxyacyl-CoA dehydrogenase / enoyl-CoA hydratase / 3-hydroxybutyryl-CoA epimerase: XppCFBP6546P_04845.
  trans-2-Methyl-5-isopropylhexa-2,5-dienoyl-CoA => 3-Hydroxy-2,6-dimethyl-5-methylene-heptanoyl-CoA. trans-2-Methyl-5-isopropylhexa-2,5-dienoyl-CoA + H2O <=> 3-Hydroxy-2,6-dimethyl-5-methylene-heptanoyl-CoA (R06412, EC 4.2.1.17). Catalysed by 3-hydroxyacyl-CoA dehydrogenase / enoyl-CoA hydratase / 3-hydroxybutyryl-CoA epimerase: XppCFBP6546P_04845.
  Links (R)-(+)-Citronellal and Citronellate. (R)-(+)-Citronellal + NAD+ + H2O <=> Citronellate + NADH + H+ (R08087, EC 1.2.1.-). Catalysed by citronellol/citronellal dehydrogenase: XppCFBP6546P_17045 (XppCFBP6546_17045).
  Links (S)-(-)-Citronellal and Citronellate. (S)-(-)-Citronellal + NAD+ + H2O <=> Citronellate + NADH + H+ (R08096, EC 1.2.1.-). Catalysed by citronellol/citronellal dehydrogenase: XppCFBP6546P_17045.
  Links beta-Citronellol and (R)-(+)-Citronellal. beta-Citronellol + NAD+ <=> (R)-(+)-Citronellal + NADH + H+ (R10125, EC 1.1.1.-). Catalysed by citronellol/citronellal dehydrogenase: XppCFBP6546P_17045.
  Links (-)-Citronellol and (S)-(-)-Citronellal. (-)-Citronellol + NAD+ <=> (S)-(-)-Citronellal + NADH + H+ (R10126, EC 1.1.1.-). Catalysed by citronellol/citronellal dehydrogenase: XppCFBP6546P_17045.

[Compounds on the reference map, across all species]
Acetyl-CoA; 2-Methylpropanoyl-CoA; (+)-Camphor; (-)-Camphor; 3-(4-Methylpent-3-en-1-yl)pent-2-enedioyl-CoA; Geranial; Geraniol; Geranoyl-CoA; alpha-Pinene-oxide; 5-Oxo-1,2-campholide; (+)-Bornane-2,5-dione; 3-Methylcrotonyl-CoA; (+)-exo-5-Hydroxycamphor; (Z)-2-Methyl-5-isopropylhexa-2,5-dienal; 3-Hydroxy-3-(4-methylpent-3-en-1-yl)glutaryl-CoA; [(1R)-2,2,3-Trimethyl-5-oxocyclopent-3-enyl]acetyl-CoA; cis-Citral; (R)-(+)-Citronellal; beta-Citronellol; Nerol; alpha-Pinene; Pinocarvone; (S)-(-)-Citronellal; (-)-Citronellol; Myrtenol; Myrtenal; Myrtenic acid; Pinocarveol; trans-2-Methyl-5-isopropylhexa-2,5-dienal; trans-2-Methyl-5-isopropylhexa-2,5-dienoic acid; cis-2-Methyl-5-isopropylhexa-2,5-dienoic acid; trans-2-Methyl-5-isopropylhexa-2,5-dienoyl-CoA; cis-2-Methyl-5-isopropylhexa-2,5-dienoyl-CoA; 3-Hydroxy-2,6-dimethyl-5-methylene-heptanoyl-CoA; 2,6-Dimethyl-5-methylene-3-oxo-heptanoyl-CoA; 3-Isopropylbut-3-enoyl-CoA; 3-Isopropyl-3-butenoic acid; Geranic acid; Citronellate; Citronellyl-CoA; trans-Geranyl-CoA; 7-Methyl-3-oxo-6-octenoyl-CoA; (2E)-5-Methylhexa-2,4-dienoyl-CoA; 3-Hydroxy-5-methylhex-4-enoyl-CoA; 5-Methylhex-4-enoyl-CoA; 5-Methyl-3-oxo-4-hexenoyl-CoA; [(1R)-2,2,3-Trimethyl-5-oxocyclopent-3-enyl]acetate; Bornane-2,6-dione; [(2R)-3,3,4-Trimethyl-6-oxo-3,6-dihydro-1H-pyran-2-yl]acetyl-CoA; (+)-6-exo-Hydroxycamphor; (+)-6-endo-Hydroxycamphor; [(1S)-4-Hydroxy-2,2,3-trimethylcyclopent-3-enyl]acetate; (-)-Bornane-2,5-dione; (-)-5-Oxo-1,2-campholide; (-)-3-exo-Hydroxycamphor

[Related pathways]
  Valine, leucine and isoleucine degradation
